One subsystem of KBase model GCF_000350305.1, a genome-scale metabolic model of Thermoplasmatales archaeon BRNA1: 5 reactions and 4 genes.
The model file names no subsystems; reactions are grouped by the subsystem or pathway that their identifiers have in BiGG, VMH, KEGG or MetaCyc, so a group may be only a fragment of its pathway.

reaction | equation | compartment | EC | gene rule | PMID
Isocitrate:NAD+ oxidoreductase (decarboxylating) | NAD + Isocitrate => NADH + CO2 + 2-Oxoglutarate | cytosol | 1.1.1.286, 1.1.1.41 | TALC_RS02750 | -
(S)-malate hydro-lyase (fumarate-forming) | L-Malate <=> H2O + Fumarate | cytosol | 4.2.1.2 | TALC_RS07485 and TALC_RS07490 | -
isocitrate hydro-lyase (cis-aconitate-forming) | Isocitrate <=> H2O + cis-Aconitate | cytosol | 4.2.1.3 | TALC_RS02830 | -
citrate hydro-lyase (cis-aconitate-forming) | Citrate <=> H2O + cis-Aconitate | cytosol | 4.2.1.3, 4.2.1.4 | TALC_RS02830 | -
Succinate:CoA ligase (ADP-forming) | ATP + CoA + Succinate => ADP + Phosphate + Succinyl-CoA | cytosol | 6.2.1.5 | - | -

Subsystem: Citrate cycle (TCA cycle)